Glycerol degradation via glycerol kinase pathway in Pectinatus cerevisiiphilus

Class: Polyol metabolism. Proteins placed by automatic annotation (unreviewed entries).

Sub-pathway: sn-glycerol 3-phosphate from glycerol
Step 1 of 1: glycerol kinase (EC 2.7.1.30). Genes: glpK (EDC37_10813, A0A4R3K7M3)
  glycerol + ATP = sn-glycerol 3-phosphate + ADP + H(+) [RHEA:21644]

Sub-pathway: glycerone phosphate from sn-glycerol 3-phosphate (anaerobic route)
Step 1 of 1: glycerol-3-phosphate dehydrogenase (EC 1.1.5.3). Genes: EDC37_10814 (A0A4R3K7X3)
  a quinone + sn-glycerol 3-phosphate = dihydroxyacetone phosphate + a quinol [RHEA:18977]
